Organism: Pontiella sulfatireligans. Proteins placed by automatic annotation (unreviewed entries).

Member. Genes: hypF (SCARR_01496, A0A6C2UH34)
  C-terminal L-cysteinyl-[HypE protein] + carbamoyl phosphate + ATP + H2O = C-terminal S-carboxamide-L-cysteinyl-[HypE protein] + AMP + phosphate + diphosphate + H(+) [RHEA:55636]

Pathway: [NiFe] hydrogenase maturation (protein modification) in Pontiella sulfatireligans.
